A KEGG organism pathway
Organism: Lemur catta (Ring-tailed lemur) (Eukaryotes > Animals > Mammals > Primates)
Projected from a reference pathway through KEGG orthologs, so not all of it need apply to this organism.

## Interactions and regulation (reference wiring, genes placed by orthology)
* MAP2K5 activates MAPK7 by phosphorylation.
* MAPK7 induces expression of PTGS2, MEF2C, JUN, CCND1, FOS and ELK1.
* OXT activates OXTR.
* OXTR activates GNAQ, 123622308 [GNAS]/123622310 [GNAS], GNAI2 group (GNAI2, GNAI3, GNAI1, GNAO1) and CACNA1C group (CACNA1C, CACNA1D, CACNA1F, CACNA1S, CACNB1, CACNB2, CACNB3, CACNB4, CACNA2D1, CACNA2D2, CACNA2D3, CACNA2D4, CACNG1, CACNG2, CACNG3, CACNG4, CACNG5, CACNG6, CACNG7, CACNG8).
* OXTR indirectly activates RHOA/123643616 [RHOA].
* GNAQ activates HRAS/KRAS/NRAS and PLCB4 group (PLCB4, PLCB1, PLCB2, PLCB3).
* GNAQ inhibits KCNJ2 group (KCNJ2, KCNJ12, KCNJ4, KCNJ14).
* HRAS/KRAS/NRAS activates RAF1.
* RAF1 activates MAP2K1/MAP2K2 by phosphorylation.
* MAP2K1/MAP2K2 activates MAPK1/MAPK3 by phosphorylation.
* MAPK1/MAPK3 activates PLA2G4A group (PLA2G4A, PLA2G4B, PLA2G4E, PLA2G4D, PLA2G4F) by phosphorylation.
* MAPK1/MAPK3 induces expression of PTGS2, MEF2C, JUN, CCND1, FOS and ELK1.
* PLA2G4A group activates Arachidonate.
* PLCB4 group activates Diacylglycerol and D-myo-Inositol 1,4,5-trisphosphate.
* D-myo-Inositol 1,4,5-trisphosphate activates ITPR1/ITPR2/ITPR3.
* Diacylglycerol activates PRKCA/PRKCB/PRKCG.
* PRKCA/PRKCB/PRKCG activates CD38 and EEF2K.
* PRKCA/PRKCB/PRKCG activates RAF1 by phosphorylation.
* CD38 activates Cyclic ADP-ribose.
* Cyclic ADP-ribose activates TRPM2 and RYR1/RYR2/RYR3.
* EEF2K inhibits EEF2 by phosphorylation.
* RHOA/123643616 [RHOA] activates ROCK1/ROCK2.
* ROCK1/ROCK2 inhibits PPP1CC group (PPP1CC, PPP1CB, PPP1CA, PPP1R12A, PPP1R12B, PPP1R12C) by phosphorylation.
* PPP1CC group activates MYL6B/MYL6/MYL9 by dephosphorylation.
* GNAI2 group activates KCNJ3 group (KCNJ3, KCNJ6, KCNJ9, KCNJ5, 123650029 [KCNJ3]).
* GNAI2 group inhibits ADCY1 group (ADCY1, ADCY2, ADCY3, ADCY4, ADCY5, ADCY6, ADCY7, ADCY8, ADCY9).
* GNAI2 group indirectly activates PLCB4 group, PIK3CG/PIK3R6/PIK3R5 and SRC.
* ADCY1 group activates 3',5'-Cyclic AMP.
* 3',5'-Cyclic AMP activates PRKACB/PRKACA.
* PIK3CG/PIK3R6/PIK3R5 indirectly activates EGFR.
* EGFR indirectly activates MAPK1/MAPK3.
* MAPK1/MAPK3 induces expression of CDKN1A.
* PLCB4 group indirectly activates EGFR.
* SRC indirectly activates EGFR.
* 123622308 [GNAS]/123622310 [GNAS] activates ADCY1 group.
* Calcium cation activates PRKCA/PRKCB/PRKCG and CALML3 group (CALML3, CALML5, CALM3, CALML4, CALML6, CALM2, CALM1, 123636681 [CALM]).
* CALML3 group activates PPP3CC group (PPP3CC, PPP3CA, PPP3CB, PPP3R1, PPP3R2), CAMKK2, CAMK1 group (CAMK1, CAMK1G, CAMK2D, CAMK2A, CAMK2B, CAMK2G, CAMK4, 123626382 [CAMK1]) and MYLK2 group (MYLK2, MYLK3, MYLK, MYLK4).
* PPP3CC group activates NFATC1 group (NFATC1, NFATC2, NFATC3, NFATC4) by dephosphorylation.
* NFATC1 group induces expression of PTGS2, RGS2 and RCAN1.
* CAMK1 group activates NOS3.
* NOS3 activates Nitric oxide.
* Nitric oxide activates GUCY1A1 group (GUCY1A1, GUCY1A2, GUCY1B1, 123649083 [GUCY1B]).
* GUCY1A1 group activates 3',5'-Cyclic GMP.
* CAMKK2 activates PRKAA2 group (PRKAA2, PRKAA1, PRKAB1, PRKAB2, PRKAG1, PRKAG3, PRKAG2).
* MYLK2 group activates MYL6B/MYL6/MYL9 by phosphorylation.
* NPPA activates NPR1/NPR2.
* NPR1/NPR2 activates 3',5'-Cyclic GMP.
* ACTB/ACTG1 binds MYL6B/MYL6/MYL9.

## Genes
* KCNJ2 (123620143): inward rectifier potassium channel 2 [K04996]
* CACNG4 (123620213): voltage-dependent calcium channel gamma-4 subunit [K04869]
* CACNB1 (123620820): voltage-dependent L-type calcium channel subunit beta-1 isoform X1 [K04862]
* PRKCA (123621118): protein kinase C alpha type isoform X1 [K02677; EC 2.7.11.13]
* MAPK7 (123621221): mitogen-activated protein kinase 7 isoform X1 [K04464; EC 2.7.11.24]
* NFATC1 (123621580): nuclear factor of activated T-cells, cytoplasmic 1 isoform X1 [K04446]
* ROCK1 (123621906): rho-associated protein kinase 1 [K04514; EC 2.7.11.39]
* PLCB4 (123622057): 1-phosphatidylinositol 4,5-bisphosphate phosphodiesterase beta-4 isoform X1 [K05858; EC 3.1.4.11]
* PLCB1 (123622065): 1-phosphatidylinositol 4,5-bisphosphate phosphodiesterase beta-1 isoform X1 [K05858; EC 3.1.4.11]
* 123622308: neuroendocrine secretory protein 55-like [K04632]
* 123622310: guanine nucleotide-binding protein G(s) subunit alpha isoforms short isoform X1 [K04632]
* SRC (123622361): proto-oncogene tyrosine-protein kinase Src [K05704; EC 2.7.10.2]
* MYL9 (123622378): myosin regulatory light polypeptide 9 [K12755]
* OXT (123622532): oxytocin-neurophysin 1 [K05243]
* NFATC2 (123622732): nuclear factor of activated T-cells, cytoplasmic 2 [K17332]
* MYLK2 (123622844): myosin light chain kinase 2, skeletal/cardiac muscle [K00907; EC 2.7.11.18]
* CALML3 (123623035): calmodulin-like protein 3 [K02183]
* CALML5 (123623036): calmodulin-like protein 5 [K02183]
* CAMK1 (123623077): calcium/calmodulin-dependent protein kinase type 1 isoform X1 [K08794; EC 2.7.11.17]
* CACNA2D3 (123623160): voltage-dependent calcium channel subunit alpha-2/delta-3 [K04860]
* CACNA1D (123623167): voltage-dependent L-type calcium channel subunit alpha-1D [K04851]
* CACNA2D2 (123623233): voltage-dependent calcium channel subunit alpha-2/delta-2 isoform X1 [K04859]
* GNAI2 (123623249): guanine nucleotide-binding protein G(i) subunit alpha-2 [K04630]
* RHOA (123623278): transforming protein RhoA [K04513]
* OXTR (123623505): oxytocin receptor [K04229]
* ITPR1 (123623574): inositol 1,4,5-trisphosphate receptor type 1 isoform X1 [K04958]
* KCNJ14 (123623871): ATP-sensitive inward rectifier potassium channel 14 [K05007]
* CALM3 (123623919): calmodulin-3 [K02183]
* CACNG8 (123624185): voltage-dependent calcium channel gamma-8 subunit [K04873]
* PLCB2 (123624366): 1-phosphatidylinositol 4,5-bisphosphate phosphodiesterase beta-2 isoform X1 [K05858; EC 3.1.4.11]
* RYR1 (123624371): ryanodine receptor 1 isoform X1 [K04961]
* PRKCG (123624654): LOW QUALITY PROTEIN: protein kinase C gamma type [K19663; EC 2.7.11.13]
* CACNG7 (123624656): voltage-dependent calcium channel gamma-7 subunit [K04872]
* CACNG6 (123624657): voltage-dependent calcium channel gamma-6 subunit isoform X1 [K04871]
* PPP1R12C (123624687): protein phosphatase 1 regulatory subunit 12C isoform X1 [K17457]
* MYLK3 (123625139): myosin light chain kinase 3 isoform X1 [K00907; EC 2.7.11.18]
* NFATC3 (123625176): nuclear factor of activated T-cells, cytoplasmic 3 isoform X1 [K17333]
* GNAO1 (123625313): guanine nucleotide-binding protein G(o) subunit alpha isoform X1 [K04534]
* ADCY7 (123625466): adenylate cyclase type 7 isoform X1 [K08047; EC 4.6.1.1]
* CACNB2 (123625737): voltage-dependent L-type calcium channel subunit beta-2 isoform X1 [K04863]
* PRKAB1 (123625945): 5'-AMP-activated protein kinase subunit beta-1 [K07199]
* PPP1CC (123626056): serine/threonine-protein phosphatase PP1-gamma catalytic subunit [K06269; EC 3.1.3.16]
* CAMKK2 (123626079): calcium/calmodulin-dependent protein kinase kinase 2 isoform X1 [K07359; EC 2.7.11.17]
* MAPK1 (123626228): mitogen-activated protein kinase 1 [K04371; EC 2.7.11.24]
* 123626382: calcium/calmodulin-dependent protein kinase type 1D isoform X1 [K08794; EC 2.7.11.17]
* PPP3CC (123626515): serine/threonine-protein phosphatase 2B catalytic subunit gamma isoform isoform X1 [K04348; EC 3.1.3.16]
* PLA2G4A (123626765): cytosolic phospholipase A2 [K16342; EC 3.1.1.4]
* CACNA1S (123626819): voltage-dependent L-type calcium channel subunit alpha-1S [K04857]
* CAMK1G (123626821): calcium/calmodulin-dependent protein kinase type 1G [K08794; EC 2.7.11.17]
* RGS2 (123626828): regulator of G-protein signaling 2 [K18154]
* PTGS2 (123626853): prostaglandin G/H synthase 2 [K11987; EC 1.14.99.1]
* PPP1R12B (123626957): protein phosphatase 1 regulatory subunit 12B isoform X1 [K12329]
* PPP3CA (123627290): serine/threonine-protein phosphatase 2B catalytic subunit alpha isoform isoform X1 [K04348; EC 3.1.3.16]
* RYR2 (123627597): ryanodine receptor 2 isoform X1 [K04962]
* CAMK2D (123627700): calcium/calmodulin-dependent protein kinase type II subunit delta isoform X1 [K04515; EC 2.7.11.17]
* ELK1 (123628633): ETS domain-containing protein Elk-1 isoform X1 [K04375]
* CACNA1F (123628833): voltage-dependent L-type calcium channel subunit alpha-1F isoform X1 [K04853]
* PLA2G4B (123629407): cytosolic phospholipase A2 beta isoform X1 [K16342; EC 3.1.1.4]
* PLA2G4E (123630054): cytosolic phospholipase A2 epsilon isoform X1 [K16342; EC 3.1.1.4]
* PLA2G4D (123630120): cytosolic phospholipase A2 delta [K16342; EC 3.1.1.4]
* PLA2G4F (123630132): cytosolic phospholipase A2 zeta isoform X1 [K16342; EC 3.1.1.4]
* MYLK (123630468): myosin light chain kinase, smooth muscle isoform X1 [K00907; EC 2.7.11.18]
* ADCY5 (123630472): adenylate cyclase type 5 isoform X1 [K08045; EC 4.6.1.1]
* RCAN1 (123630711): calcipressin-1 isoform X1 [K17901]
* KCNJ6 (123630738): G protein-activated inward rectifier potassium channel 2 [K05000]
* TRPM2 (123630805): transient receptor potential cation channel subfamily M member 2 isoform X1 [K04977; EC 3.6.1.13]
* ACTB (123631525): actin, cytoplasmic 1 [K05692]
* MAP2K1 (123631625): dual specificity mitogen-activated protein kinase kinase 1 [K04368; EC 2.7.12.2]
* MAP2K5 (123631726): dual specificity mitogen-activated protein kinase kinase 5 isoform X1 [K04463; EC 2.7.12.2]
* CALML4 (123631755): calmodulin-like protein 4 [K02183]
* ADCY9 (123632319): adenylate cyclase type 9 isoform X1 [K08049; EC 4.6.1.1]
* EEF2K (123632471): eukaryotic elongation factor 2 kinase isoform X1 [K08292; EC 2.7.11.20]
* PRKCB (123632490): protein kinase C beta type isoform X1 [K19662; EC 2.7.11.13]
* CACNG3 (123632491): voltage-dependent calcium channel gamma-3 subunit [K04868]
* MAPK3 (123632778): mitogen-activated protein kinase 3 isoform X1 [K04371; EC 2.7.11.24]
* ITPR3 (123632820): inositol 1,4,5-trisphosphate receptor type 3 isoform X1 [K04960]
* RYR3 (123632875): ryanodine receptor 3 [K04963]
* CDKN1A (123632883): cyclin-dependent kinase inhibitor 1 [K06625]
* EEF2 (123633811): elongation factor 2 [K03234]
* PRKAB2 (123633859): 5'-AMP-activated protein kinase subunit beta-2 isoform X1 [K07199]
* MAP2K2 (123633879): dual specificity mitogen-activated protein kinase kinase 2 [K04369; EC 2.7.12.2]
* NPR1 (123633999): atrial natriuretic peptide receptor 1 isoform X1 [K12323; EC 4.6.1.2]
* NPPA (123634468): natriuretic peptides A [K12334]
* CALML6 (123634905): LOW QUALITY PROTEIN: calmodulin-like protein 6 [K02183]
* GNAI3 (123635002): guanine nucleotide-binding protein G(i) subunit alpha-3 [K04630]
* NRAS (123635081): GTPase NRas [K07828]
* KCNJ9 (123635181): G protein-activated inward rectifier potassium channel 3 [K05002]
* PRKACB (123635476): cAMP-dependent protein kinase catalytic subunit beta isoform X1 [K04345; EC 2.7.11.11]
* JUN (123635592): transcription factor AP-1 [K04448]
* PRKAA2 (123635597): 5'-AMP-activated protein kinase catalytic subunit alpha-2 [K07198; EC 2.7.11.31]
* ROCK2 (123636599): rho-associated protein kinase 2 isoform X1 [K17388; EC 2.7.11.39]
* ADCY3 (123636670): adenylate cyclase type 3 [K08043; EC 4.6.1.1]
* 123636681: calmodulin-alpha-like [K02183]
* PPP1CB (123636756): serine/threonine-protein phosphatase PP1-beta catalytic subunit [K06269; EC 3.1.3.16]
* CALM2 (123636893): calmodulin-2 [K02183]
* PPP3R1 (123636996): calcineurin subunit B type 1 [K06268]
* CD38 (123637315): ADP-ribosyl cyclase/cyclic ADP-ribose hydrolase 1 [K01242; EC 3.2.2.6, 2.4.99.20]
* PRKACA (123637748): cAMP-dependent protein kinase catalytic subunit alpha isoform X1 [K04345; EC 2.7.11.11]
* CAMK2A (123638072): calcium/calmodulin-dependent protein kinase type II subunit alpha [K04515; EC 2.7.11.17]
* RAF1 (123638125): RAF proto-oncogene serine/threonine-protein kinase isoform X1 [K04366; EC 2.7.11.1]
* MYLK4 (123638169): myosin light chain kinase family member 4 [K00907; EC 2.7.11.18]
* GUCY1A1 (123638509): guanylate cyclase soluble subunit alpha-1 [K12318; EC 4.6.1.2]
* GUCY1B1 (123638510): guanylate cyclase soluble subunit beta-1 isoform X1 [K12319; EC 4.6.1.2]
* KCNJ4 (123639256): inward rectifier potassium channel 4 [K04998]
* PPP1R12A (123639486): protein phosphatase 1 regulatory subunit 12A isoform X1 [K06270]
* MYL6B (123639660): myosin light chain 6B isoform X1 [K12751]
* MYL6 (123639661): LOW QUALITY PROTEIN: myosin light polypeptide 6 [K12751]
* ITPR2 (123639915): inositol 1,4,5-trisphosphate receptor type 2 isoform X1 [K04959]
* KRAS (123639921): GTPase KRas [K07827]
* CACNA1C (123640189): voltage-dependent L-type calcium channel subunit alpha-1C isoform X1 [K04850]
* PRKAG1 (123640431): 5'-AMP-activated protein kinase subunit gamma-1 isoform X1 [K07200]
* CACNB3 (123640441): voltage-dependent L-type calcium channel subunit beta-3 isoform X1 [K04864]
* ADCY6 (123640442): adenylate cyclase type 6 isoform X1 [K08046; EC 4.6.1.1]
* CACNG2 (123640483): voltage-dependent calcium channel gamma-2 subunit [K04867]
* CACNA2D4 (123640621): voltage-dependent calcium channel subunit alpha-2/delta-4 [K04861]
* KCNJ5 (123640996): G protein-activated inward rectifier potassium channel 4 [K04999]
* PLCB3 (123641430): 1-phosphatidylinositol 4,5-bisphosphate phosphodiesterase beta-3 isoform X1 [K05858; EC 3.1.4.11]
* GUCY1A2 (123641753): guanylate cyclase soluble subunit alpha-2 isoform X1 [K12318; EC 4.6.1.2]
* CCND1 (123642799): G1/S-specific cyclin-D1 isoform X1 [K04503]
* PPP1CA (123642855): serine/threonine-protein phosphatase PP1-alpha catalytic subunit [K06269; EC 3.1.3.16]
* HRAS (123642937): GTPase HRas isoform X1 [K02833]
* KCNJ3 (123643345): G protein-activated inward rectifier potassium channel 1 isoform X1 [K04997]
* CACNB4 (123643468): voltage-dependent L-type calcium channel subunit beta-4 isoform X1 [K04865]
* 123643616: transforming protein RhoA-like [K04513]
* PRKAG3 (123643998): 5'-AMP-activated protein kinase subunit gamma-3 isoform X1 [K07200]
* ADCY8 (123644339): adenylate cyclase type 8 isoform X1 [K08048; EC 4.6.1.1]
* CALM1 (123645611): calmodulin-1 [K02183]
* PPP3R2 (123645740): calcineurin subunit B type 2 [K06268]
* NPR2 (123646150): atrial natriuretic peptide receptor 2 isoform X1 [K12324; EC 4.6.1.2]
* GNAQ (123646308): guanine nucleotide-binding protein G(q) subunit alpha [K04634]
* FOS (123646534): proto-oncogene c-Fos [K04379]
* GNAI1 (123647150): guanine nucleotide-binding protein G(i) subunit alpha-1 [K04630]
* CACNA2D1 (123647164): voltage-dependent calcium channel subunit alpha-2/delta-1 isoform X1 [K04858]
* ADCY1 (123647256): adenylate cyclase type 1 [K08041; EC 4.6.1.1]
* EGFR (123647442): epidermal growth factor receptor isoform X1 [K04361; EC 2.7.10.1]
* NOS3 (123647518): nitric oxide synthase, endothelial [K13242; EC 1.14.13.39]
* CAMK2B (123647608): calcium/calmodulin-dependent protein kinase type II subunit beta isoform X1 [K04515; EC 2.7.11.17]
* PRKAG2 (123647682): 5'-AMP-activated protein kinase subunit gamma-2 isoform X1 [K07200]
* PIK3CG (123647726): phosphatidylinositol 4,5-bisphosphate 3-kinase catalytic subunit gamma isoform isoform X1 [K21289; EC 2.7.1.153]
* ADCY2 (123648063): adenylate cyclase type 2 [K08042; EC 4.6.1.1]
* MEF2C (123648451): myocyte-specific enhancer factor 2C isoform X1 [K04454]
* CAMK4 (123648496): calcium/calmodulin-dependent protein kinase type IV isoform X1 [K05869; EC 2.7.11.17]
* PRKAA1 (123648605): 5'-AMP-activated protein kinase catalytic subunit alpha-1 isoform X1 [K07198; EC 2.7.11.31]
* 123649083: guanylate cyclase soluble subunit beta-2-like [K12319; EC 4.6.1.2]
* 123650029: potassium inwardly-rectifying channel subfamily J member 3 [K04997]
* CAMK2G (123650285): calcium/calmodulin-dependent protein kinase type II subunit gamma isoform X1 [K04515; EC 2.7.11.17]
* PPP3CB (123650296): serine/threonine-protein phosphatase 2B catalytic subunit beta isoform isoform X1 [K04348; EC 3.1.3.16]
* KCNJ12 (123650555): ATP-sensitive inward rectifier potassium channel 12 [K05005]
* CACNG5 (123650651): voltage-dependent calcium channel gamma-5 subunit [K04870]
* CACNG1 (123650652): voltage-dependent calcium channel gamma-1 subunit [K04866]
* NFATC4 (123650673): nuclear factor of activated T-cells, cytoplasmic 4 isoform X1 [K17334]
* ADCY4 (123650680): adenylate cyclase type 4 isoform X1 [K08044; EC 4.6.1.1]
* ACTG1 (123650686): actin, cytoplasmic 2 [K05692]
* PIK3R6 (123650941): phosphoinositide 3-kinase regulatory subunit 6 isoform X1 [K21290]
* PIK3R5 (123650942): phosphoinositide 3-kinase regulatory subunit 5 isoform X1 [K21290]

## Compounds on the reference map, across all species
Calcium cation; Diacylglycerol; Arachidonate; Potassium cation; Prostaglandin H2; Nitric oxide; 3',5'-Cyclic AMP; Prostaglandin E2; Prostaglandin F2alpha; 3',5'-Cyclic GMP; D-myo-Inositol 1,4,5-trisphosphate; Cyclic ADP-ribose

This pathway is Oxytocin signaling pathway - Lemur catta (Ring-tailed lemur).
KEGG pathway lcat04921
Class: Organismal Systems > Endocrine system

Oxytocin (OT) is a nonapeptide synthesized by the magno-cellular neurons located in the supraoptic (SON) and paraventricular (PVN) nuclei of the hypothalamus. It exerts a wide variety of central and peripheral effects. However, its best-known and most well-established roles are stimulation of uterine contractions during parturition and milk release during lactation. Oxytocin also influences cardiovascular regulation and various social behaviors. The actions of OT are all mediated by one type of OT receptor (OTR). This is a transmembrane receptor belonging to the G-protein-coupled receptor superfamily. The main signaling pathway is the Gq/PLC/Ins3 pathway, but the MAPK and the RhoA/Rho kinase pathways are also activated, contributing to increased prostaglandin production and direct contractile effect on myometrial cells. In the cardiovascular system, OTR is associated with the ANP-cGMP and NO-cGMP pathways, which reduce the force and rate of contraction and increase vasodilatation.

## Related pathways
* Arachidonic acid metabolism; MAPK signaling pathway; Calcium signaling pathway; Cell cycle
